AGORA2 Achromobacter xylosoxidans ERR2221246: Pyrimidine catabolism
Organism: Achromobacter xylosoxidans ERR2221246
10 reactions and 5 genes.

1. Beta-Ureidopropionase (D-3-Amino-Isobutanoate Forming)
   3-Ureidoisobutyrate + Water + 2 proton -> D-3-Amino-isobutanoate + Carbon dioxide + Ammonium  (cytosol)
   Genes: ERR2221246.contigs.RAST.CDS.1925

2. Cytosine Deaminase, EC 3.5.4.1
   cytosine + Water + proton -> Ammonium + uracil  (cytosol)
   Genes: ERR2221246.contigs.RAST.CDS.447 or ERR2221246.contigs.RAST.CDS.4020

3. 5-Methylcytosine aminohydrolase, EC 3.5.4.1
   5-Methylcytosine + Water + proton -> Ammonium + Thymine  (cytosol)
   Genes: ERR2221246.contigs.RAST.CDS.4020 or ERR2221246.contigs.RAST.CDS.447

4. 5-Nucleotidase (dUMP), EC 3.1.3.5, 3.1.3.89
   dUMP + Water -> Deoxyuridine + hydrogenphosphate  (cytosol)
   Genes: ERR2221246.contigs.RAST.CDS.3402 or ERR2221246.contigs.RAST.CDS.3832

5. 5-Nucleotidase (UMP), EC 3.1.3.5
   Water + UMP -> hydrogenphosphate + Uridine  (cytosol)
   Genes: ERR2221246.contigs.RAST.CDS.3402

6. 5-Nucleotidase (dCMP), EC 3.1.3.5, 3.1.3.89
   dCMP + Water -> Deoxycytidine + hydrogenphosphate  (cytosol)
   Genes: ERR2221246.contigs.RAST.CDS.3402

7. 5-Nucleotidase (CMP), EC 3.1.3.5, 3.1.3.91
   CMP + Water -> Cytidine + hydrogenphosphate  (cytosol)
   Genes: ERR2221246.contigs.RAST.CDS.3402

8. pyrimidine nucleoside phosphorylase cytosine, EC 2.4.2.2
   cytosine + alpha-D-Ribose 1-phosphate <-> Cytidine + hydrogenphosphate  (cytosol)

9. 5-Nucleotidase (dTMP), EC 3.1.3.35, 3.1.3.5, 3.1.3.89
   dTMP + Water -> hydrogenphosphate + Thymidine  (cytosol)
   Genes: ERR2221246.contigs.RAST.CDS.3402

10. B-Ureidopropionase, EC 3.5.1.6
   N-carbamoyl-beta-alaninate + Water + 2 proton -> beta-alanine + Carbon dioxide + Ammonium  (cytosol)
   Genes: ERR2221246.contigs.RAST.CDS.1925

Genes: ERR2221246.contigs.RAST.CDS.1925, ERR2221246.contigs.RAST.CDS.447, ERR2221246.contigs.RAST.CDS.4020, ERR2221246.contigs.RAST.CDS.3402, ERR2221246.contigs.RAST.CDS.3832